One subsystem of AGORA2 Citrobacter amalonaticus FDAARGOS 166, a genome-scale metabolic model of Citrobacter amalonaticus FDAARGOS 166, version 2.01: 4 reactions and 2 genes.

- Water + 1D-myo-inositol 1-phosphate(2-) => myo-inositol + hydrogenphosphate in the cytosol. Myo-Inositol 1-Phosphatase (EC 3.1.3.25), encoded by Citrobacter_amalonaticus_FDAARGOS_166__.RAST.CDS.507. Rhea 27673; KEGG R01185; MetaNetX MNXR101570.
- myo-inositol + Nicotinamide adenine dinucleotide => 2-Inosose + proton + Nicotinamide adenine dinucleotide - reduced in the cytosol. inositol 2 dehydrogenase (EC 1.1.1.18), encoded by Citrobacter_amalonaticus_FDAARGOS_166__.RAST.CDS.147. MetaNetX MNXR3109.
- Water + 1D-myo-inositol 3-phosphate(2-) => myo-inositol + hydrogenphosphate in the cytosol. Myo-Inositol 3-Phosphatase (EC 3.1.3.25), encoded by Citrobacter_amalonaticus_FDAARGOS_166__.RAST.CDS.507. Rhea 30742; KEGG R01187; MetaNetX MNXR101574.
- Water + 1D-myo-inositol 4-phosphate(2-) => myo-inositol + hydrogenphosphate in the cytosol. Myo-Inositol 4-Phosphatase (EC 3.1.3.25), encoded by Citrobacter_amalonaticus_FDAARGOS_166__.RAST.CDS.507. Rhea 30738; KEGG R01186; MetaNetX MNXR101579.

Subsystem: Inositol phosphate metabolism